Pyridoxine 5'-phosphate biosynthesis in Polaribacter glomeratus

Class: Cofactor biosynthesis. Proteins placed by automatic annotation (unreviewed entries).

Sub-pathway: pyridoxine 5'-phosphate from D-erythrose 4-phosphate
Step 3 of 5: phosphoserine transaminase (EC 2.6.1.52). Genes: serC (BTO16_04250, A0A2S7WW95)
  4-(phosphooxy)-L-threonine + 2-oxoglutarate = (R)-3-hydroxy-2-oxo-4-phosphooxybutanoate + L-glutamate [RHEA:16573]
  O-phospho-L-serine + 2-oxoglutarate = 3-phosphooxypyruvate + L-glutamate [RHEA:14329]
Step 5 of 5: pyridoxine 5'-phosphate synthase (EC 2.6.99.2). Genes: pdxJ (BTO16_15545, A0A2S7WI13)
  3-amino-2-oxopropyl phosphate + 1-deoxy-D-xylulose 5-phosphate = pyridoxine 5'-phosphate + phosphate + 2 H2O + H(+) [RHEA:15265]
